EMBL GEMs Enterococcus columbae DSM 7374 ATCC 51263: Alternate Carbon Metabolism
Organism: Enterococcus columbae DSM 7374 ATCC 51263
70 reactions and 62 genes.
The model file names no subsystems; reactions are grouped by the subsystem or pathway that their identifiers have in BiGG, VMH, KEGG or MetaCyc, so a group may be only a fragment of its pathway.

reaction | equation | compartment | EC | gene rule | PMID
12PPDt: S-Propane-1,2-diol facilitated transport | (S)-Propane-1,2-diol [extracellular space] <-> (S)-Propane-1,2-diol [cytosol] | several | - | - | -
LCARS: Lacaldehyde reductase (S-propane-1,2-diol forming) | H+ + L-Lactaldehyde + Nicotinamide adenine dinucleotide - reduced <-> (S)-Propane-1,2-diol + Nicotinamide adenine dinucleotide | cytosol | 1.1.1.77 | WP_016182467.1 | -
5DGLCNR: 5-dehydro-D-gluconate reductase | 5-Dehydro-D-gluconate + H+ + Nicotinamide adenine dinucleotide phosphate - reduced <-> D-Gluconate + Nicotinamide adenine dinucleotide phosphate | cytosol | 1.1.1.69 | WP_016182577.1 | -
A5PISO: Arabinose-5-phosphate isomerase | D-Ribulose 5-phosphate <-> D-Arabinose 5-phosphate | cytosol | 5.3.1.13 | - | -
AB6PGH: Arbutin 6-phosphate glucohydrolase | Arbutin 6-phosphate + H2O -> D-Glucose 6-phosphate + Hydroquinone | cytosol | 3.2.1.86 | WP_016184309.1 | -
PGMT: Phosphoglucomutase | D-Glucose 1-phosphate <-> D-Glucose 6-phosphate | cytosol | 5.4.2.5 | WP_016182969.1 | -
TRE6PS: Alpha,alpha-trehalose-phosphate synthase (UDP-forming) | D-Glucose 6-phosphate + UDPglucose -> H+ + Alpha,alpha'-Trehalose 6-phosphate + UDP | cytosol | 2.4.1.15 | - | -
TRE6PH: Trehalose-6-phosphate hydrolase | H2O + Alpha,alpha'-Trehalose 6-phosphate -> D-Glucose 6-phosphate + D-Glucose | cytosol | 3.2.1.93 | WP_016183256.1 or WP_016183710.1 | -
XYLI2: Xylose isomerase | D-Glucose <-> D-Fructose | cytosol | 5.3.1.5 | WP_016183390.1 | -
HEX7: Hexokinase (D-fructose:ATP) | ATP + D-Fructose -> ADP + D-Fructose 6-phosphate + H+ | cytosol | 2.7.1.4 | WP_016183273.1 | -
F6PP: D-fructose 6-phosphate phosphatase | D-Fructose 6-phosphate + H2O -> D-Fructose + Phosphate | cytosol | - | WP_016183632.1 | -
M1PD: Mannitol-1-phosphate 5-dehydrogenase | D-Mannitol 1-phosphate + Nicotinamide adenine dinucleotide <-> D-Fructose 6-phosphate + H+ + Nicotinamide adenine dinucleotide - reduced | cytosol | 1.1.1.17 | WP_016184271.1 | -
MAN6PI: Mannose-6-phosphate isomerase | D-Mannose 6-phosphate <-> D-Fructose 6-phosphate | cytosol | 5.3.1.8 | WP_016183467.1 or WP_016184447.1 | -
ACM6PH: N-acetylmuramate 6-phosphate hydrolase | N-acetylmuramate 6-phosphate + H2O -> N-Acetyl-D-glucosamine 6-phosphate + D-Lactate | cytosol | 4.2.1.126 | WP_016182454.1 | -
AGDC: N-acetylglucosamine-6-phosphate deacetylase | N-Acetyl-D-glucosamine 6-phosphate + H2O -> Acetate + D-Glucosamine 6-phosphate | cytosol | 3.5.1.25 | WP_016182497.1 | -
G6PDA: Glucosamine-6-phosphate deaminase | D-Glucosamine 6-phosphate + H2O -> D-Fructose 6-phosphate + Ammonium | cytosol | 3.5.99.6 | WP_016184270.1 | -
AMANAPEr: N-acetylmannosamine 6-phosphate epimerase | N-Acetyl-D-mannosamine 6-phosphate <-> N-Acetyl-D-glucosamine 6-phosphate | cytosol | 5.1.3.9 | WP_016184360.1 | -
AMANK: N-acetyl-D-mannosamine kinase | N-Acetyl-D-mannosamine + ATP -> N-Acetyl-D-mannosamine 6-phosphate + ADP + H+ | cytosol | 2.7.1.60 | WP_016182359.1 or WP_016183670.1 | -
ARABDI: L-fucose isomerase | D Arabinose <-> D-Ribulose | cytosol | 5.3.1.3 | WP_016183629.1 | -
ARAI: L-arabinose isomerase | L-Arabinose <-> L-Ribulose | cytosol | 5.3.1.4 | WP_016183609.1 | -
RBK_L1: L-ribulokinase (L-ribulose) | ATP + L-Ribulose -> ADP + H+ + L-Ribulose 5-phosphate | cytosol | 2.7.1.16 | WP_016183611.1 | -
RBP4E: L-ribulose-phosphate 4-epimerase | L-Ribulose 5-phosphate <-> D-Xylulose 5-phosphate | cytosol | 5.1.3.4 | WP_016183610.1 | -
ASCBPL: L-ascorbate 6-phosphate lactonase | L-ascorbate-6-phosphate + H2O -> 3-keto-L-gulonate-6-phosphate + H+ | cytosol | 3.1.1.- | WP_016183547.1 | -
KG6PDC: 3-keto-L-gulonate 6-phosphate decarboxylase | 3-keto-L-gulonate-6-phosphate + H+ -> CO2 + L-Xylulose 5-phosphate | cytosol | 4.1.1.85 | WP_016183543.1 | -
X5PL3E: L-xylulose 5-phosphate 3-epimerase | L-Xylulose 5-phosphate -> L-Ribulose 5-phosphate | cytosol | 5.1.3.22 | WP_016183542.1 or WP_016183610.1 | -
BGLA1: 6-phospho-beta-glucosidase | H2O + 6pgg c -> D-Glucose 6-phosphate + D-Glucose | cytosol | - | WP_016184309.1 | -
CYTDH: Cytidine hydrolase | Cytidine + H2O -> Cytosine + D-Ribose | cytosol | 3.2.2.8 | WP_018451631.1 | -
RBK: Ribokinase | ATP + D-Ribose -> ADP + H+ + Alpha-D-Ribose 5-phosphate | cytosol | 2.7.1.15 | WP_016183379.1 | -
PPM: Phosphopentomutase | Alpha-D-Ribose 1-phosphate <-> Alpha-D-Ribose 5-phosphate | cytosol | 5.4.2, 5.4.2.2, 5.4.2.7 | WP_016184241.1 | -
R5PP: Ribose 5-phosphate phosphatase | H2O + Alpha-D-Ribose 5-phosphate -> Phosphate + D-Ribose | cytosol | - | WP_016183632.1 | -
DDGLK: 2-dehydro-3-deoxygluconokinase | 2-Dehydro-3-deoxy-D-gluconate + ATP -> 2-Dehydro-3-deoxy-D-gluconate 6-phosphate + ADP + H+ | cytosol | 2.7.1.45 | WP_016182575.1 | -
DRBK: Deoxyribokinase | ATP + Deoxyribose -> 2-Deoxy-D-ribose 5-phosphate + ADP + H+ | cytosol | 2.7.1.15 | WP_016183379.1 | -
DRPA: Deoxyribose-phosphate aldolase | 2-Deoxy-D-ribose 5-phosphate -> Acetaldehyde + Glyceraldehyde 3-phosphate | cytosol | 4.1.2.4 | WP_016183553.1 or WP_016184247.1 | -
TGBPA: Tagatose-bisphosphate aldolase | D-Tagatose 1,6-biphosphate <-> Dihydroxyacetone phosphate + Glyceraldehyde 3-phosphate | cytosol | 4.1.2.40 | WP_016183525.1 | -
G3PD2: Glycerol-3-phosphate dehydrogenase (NADP) | Glycerol 3-phosphate + Nicotinamide adenine dinucleotide phosphate <-> Dihydroxyacetone phosphate + H+ + Nicotinamide adenine dinucleotide phosphate - reduced | cytosol | 1.1.1.94 | WP_016182361.1 | -
RMPA: Rhamnulose-1-phosphate aldolase | L-Rhamnulose 1-phosphate <-> Dihydroxyacetone phosphate + L-Lactaldehyde | cytosol | 4.1.2.19 | WP_016182466.1 | -
PPM2: Phosphopentomutase 2 (deoxyribose) | 2-Deoxy-D-ribose 1-phosphate <-> 2-Deoxy-D-ribose 5-phosphate | cytosol | 5.4.2.7 | WP_016184241.1 | -
FFSD: Beta-fructofuranosidase | H2O + Sucrose 6-phosphate -> D-Fructose + D-Glucose 6-phosphate | cytosol | 3.2.1.26 | WP_016182635.1 or WP_016183275.1 | -
FRUK: Fructose-1-phosphate kinase | ATP + D-Fructose 1-phosphate -> ADP + D-Fructose 1,6-bisphosphate + H+ | cytosol | 2.7.1.56 | WP_016182952.1 | -
GALS3: A-galactosidase (melibiose) | H2O + Melibiose -> D-Galactose + D-Glucose | cytosol | 3.2.1.22 | WP_016182490.1 or WP_016184161.1 | -
GALKr: Galactokinase | ATP + D-Galactose <-> ADP + Alpha-D-Galactose 1-phosphate + H+ | cytosol | 2.7.1.6 | WP_016183105.1 | -
UGLT: UDPglucose--hexose-1-phosphate uridylyltransferase | Alpha-D-Galactose 1-phosphate + UDPglucose <-> D-Glucose 1-phosphate + UDPgalactose | cytosol | 2.7.7.12 | - | -
UDPG4E: UDPglucose 4-epimerase | UDPglucose <-> UDPgalactose | cytosol | 5.1.3.2 | WP_016183104.1 | -
INOSR: Ketoinositol reductase | Myo-Inositol + Nicotinamide adenine dinucleotide phosphate <-> H+ + Nicotinamide adenine dinucleotide phosphate - reduced + 2-Inosose | cytosol | - | WP_016182246.1 | -
LACZ: B-galactosidase | H2O + Lactose -> D-Galactose + D-Glucose | cytosol | 3.2.1.23 | WP_016182568.1 | -
MCITL2: Methylisocitrate lyase | Methylisocitrate <-> Pyruvate + Succinate | cytosol | 4.1.3.30 | - | -
MLTG5: Maltodextrin glucosidase (maltoheptaose) | H2O + Maltoheptaose -> D-Glucose + Maltohexaose | cytosol | 3.2.1.20 | WP_016182490.1 or WP_016183256.1 | -
MLTG4: Maltodextrin glucosidase (maltohexaose) | H2O + Maltohexaose -> D-Glucose + Maltopentaose | cytosol | 3.2.1.20 | WP_016182490.1 or WP_016183256.1 | -
MLTG3: Maltodextrin glucosidase (maltopentaose) | H2O + Maltopentaose -> D-Glucose + Maltotetraose | cytosol | 3.2.1.74 | WP_016182490.1 or WP_016183256.1 | -
MLTG2: Maltodextrin glucosidase (maltotetraose) | H2O + Maltotetraose -> D-Glucose + Maltotriose | cytosol | - | WP_016182490.1 or WP_016183256.1 | -
MLTG1: Maltodextrin glucosidase (maltotriose) | H2O + Maltotriose -> D-Glucose + Maltose | cytosol | 3.2.1.20 | WP_016182490.1 or WP_016183256.1 | -
OBTFL: 2-Oxobutanoate formate lyase | 2-Oxobutanoate + Coenzyme A -> Formate + Propanoyl-CoA | cytosol | 2.3.1.54 | WP_016182481.1 or (WP_016182481.1 and WP_016182482.1) or (WP_016183188.1 and WP_016183190.1) | -
MCITS: 2-methylcitrate synthase | H2O + Oxaloacetate + Propanoyl-CoA -> 2-Methylcitrate + Coenzyme A + H+ | cytosol | 2.3.3.5 | WP_016183637.1 | -
PTA2: Phosphate acetyltransferase | Phosphate + Propanoyl-CoA -> Coenzyme A + Propanoyl phosphate | cytosol | 2.3.1.8 | WP_016182238.1 | -
PPAKr: Propionate kinase | ADP + Propanoyl phosphate <-> ATP + Propionate (n-C3:0) | cytosol | 2.7.2.15 | WP_016184370.1 | -
ACCOAL: Acetate-CoA ligase (ADP-forming) | ATP + Coenzyme A + Propionate (n-C3:0) -> ADP + Phosphate + Propanoyl-CoA | cytosol | 6.2.1.13 | - | -
PFK_2: Phosphofructokinase | ATP + D-Tagatose 6-phosphate -> ADP + H+ + D-Tagatose 1,6-biphosphate | cytosol | 2.7.1.56 | WP_016183158.1 or WP_016183526.1 | -
PGLYCP: Phosphoglycolate phosphatase | 2-Phosphoglycolate + H2O -> Glycolate + Phosphate | cytosol | 3.1.3.18 | WP_016182178.1 or WP_016182190.1 or WP_016182830.1 | -
PMANM: Phosphomannomutase | D-Mannose 1-phosphate <-> D-Mannose 6-phosphate | cytosol | 5.4.2.8 | WP_016182380.1 | -
MN6PP: Mannose 6-phosphate phosphatase | H2O + D-Mannose 6-phosphate -> D-Mannose + Phosphate | cytosol | - | WP_016183225.1 or WP_016183632.1 | -
HEX4: Hexokinase (D-mannose:ATP) | ATP + D-Mannose -> ADP + H+ + D-Mannose 6-phosphate | cytosol | 2.7.1.7 | - | -
RMI: L-rhamnose isomerase | L-Rhamnose <-> L-Rhamnulose | cytosol | 5.3.1.14 | WP_016182465.1 | -
RMK: Rhamnulokinase | ATP + L-Rhamnulose -> ADP + H+ + L-Rhamnulose 1-phosphate | cytosol | 2.7.1.5 | WP_016182464.1 | -
SUCR: Sucrose hydrolyzing enzyme | H2O + Sucrose -> D-Fructose + D-Glucose | cytosol | 3.2.1.48 | WP_016183256.1 or WP_016183275.1 | -
TRSARr: Tartronate semialdehyde reductase | 2-Hydroxy-3-oxopropanoate + H+ + Nicotinamide adenine dinucleotide - reduced <-> (R)-Glycerate + Nicotinamide adenine dinucleotide | cytosol | 1.1.1.60 | WP_016182749.1 | -
URIH: Uridine hydrolase | H2O + Uridine -> D-Ribose + Uracil | cytosol | 3.2.2.3 | WP_018451631.1 | -
XYLI1: Xylose isomerase | D-Xylose <-> D-Xylulose | cytosol | 5.3.1.5 | WP_016183390.1 | -
XYLK: Xylulokinase | ATP + D-Xylulose -> ADP + H+ + D-Xylulose 5-phosphate | cytosol | 2.7.1.17 | WP_016183389.1 | -
G3PT: Glycerol-3-phosphatase | Glycerol 3-phosphate + H2O -> Glycerol + Phosphate | cytosol | 3.1.3.21 | WP_016183632.1 | -
GLYK: Glycerol kinase | ATP + Glycerol -> ADP + Glycerol 3-phosphate + H+ | cytosol | 2.7.1.30 | WP_016184159.1 | -